FoF1-type ATP synthase in Phascolarctobacterium faecium JCM 30894

Genome GCF_003945365.1 (Negativicutes); 8 of 12 orthologous groups present.

- AtpA, FoF1-type ATP synthase, alpha subunit (COG0056; EC 7.1.2.2): PFJ30894_RS03985 (WP_021718176.1, 610 aa)
  ATP + H2O + 4 H(+)(in) = ADP + phosphate + 5 H(+)(out)
- AtpD, FoF1-type ATP synthase, beta subunit (COG0055; EC 7.1.2.2): PFJ30894_RS03995 (WP_021718178.1, 471 aa)
  ATP + H2O + 4 H(+)(in) = ADP + phosphate + 5 H(+)(out)
- AtpG, FoF1-type ATP synthase, gamma subunit (COG0224; EC 7.1.2.2): PFJ30894_RS03990 (WP_113077760.1, 294 aa)
  ATP + H2O + 4 H(+)(in) = ADP + phosphate + 5 H(+)(out)
- AtpH, FoF1-type ATP synthase, delta subunit (COG0712; EC 7.1.2.2): PFJ30894_RS03985 (WP_021718176.1, 610 aa)
  ATP + H2O + 4 H(+)(in) = ADP + phosphate + 5 H(+)(out)
- AtpC, FoF1-type ATP synthase, epsilon subunit (COG0355; EC 7.1.2.2): PFJ30894_RS04000 (WP_021718179.1, 138 aa)
  ATP + H2O + 4 H(+)(in) = ADP + phosphate + 5 H(+)(out)
- AtpB, FoF1-type ATP synthase, membrane subunit a (COG0356; EC 7.1.2.2): PFJ30894_RS03970 (WP_021718173.1, 239 aa)
  ATP + H2O + 4 H(+)(in) = ADP + phosphate + 5 H(+)(out)
- AtpF, FoF1-type ATP synthase, membrane subunit b or b' (COG0711; EC 7.1.2.2): PFJ30894_RS03980 (WP_021718175.1, 160 aa)
  ATP + H2O + 4 H(+)(in) = ADP + phosphate + 5 H(+)(out)
- AtpE, FoF1-type ATP synthase, membrane subunit c/Archaeal/vacuolar-type H+-ATPase, subunit K (COG0636; EC 7.1.2.2): PFJ30894_RS03975 (WP_113077761.1, 87 aa)
  ATP + H2O + 4 H(+)(in) = ADP + phosphate + 5 H(+)(out)
Not found in this genome: AtpI (COG3312), AtpZ (COG5336), Atp1 (COG5756), AtpR (COG5757)
